One subsystem of EMBL GEMs Roseimaritima ulvae DSM 25454, a genome-scale metabolic model of Roseimaritima ulvae DSM 25454: 6 reactions and 7 genes.
The model file names no subsystems; reactions are grouped by the subsystem or pathway that their identifiers have in BiGG, VMH, KEGG or MetaCyc, so a group may be only a fragment of its pathway.

1. Glutamine synthetase, EC 6.3.1.2
   ATP + L-Glutamate + Ammonium -> ADP + L-Glutamine + H+ + Phosphate  (cytosol)
   Genes: WP_068137274.1 or WP_068137289.1

2. Glutaminase, EC 6.3.5.5
   L-Glutamine + H2O -> L-Glutamate + Ammonium  (cytosol)
   Genes: WP_068134494.1

3. Glutamate dehydrogenase  NAD, EC 1.4.1.4
   L-Glutamate + H2O + NAD+ -> 2-Oxoglutarate + H+ + NADH + Ammonium  (cytosol)
   Genes: WP_068131987.1 or WP_068139281.1

4. Glutamate dehydrogenase (NADP), EC 1.4.1.4
   L-Glutamate + H2O + NADP+ <-> 2-Oxoglutarate + H+ + NADPH + Ammonium  (cytosol)
   Genes: WP_068139281.1

5. Glutamate synthase  NADH2, EC 1.4.1.14
   2-Oxoglutarate + L-Glutamine + H+ + NADH -> 2 L-Glutamate + NAD+  (cytosol)
   Genes: WP_068132297.1

6. Glutamate synthase (NADPH), EC 1.4.1.13
   2-Oxoglutarate + L-Glutamine + H+ + NADPH -> 2 L-Glutamate + NADP+  (cytosol)
   Genes: WP_068132297.1 and WP_068132299.1

Genes: WP_068137274.1, WP_068137289.1, WP_068131987.1, WP_068139281.1, WP_068134494.1, WP_068132297.1, WP_068132299.1

Subsystem: Glutamate metabolism